Organism: Pogona vitticeps. Proteins placed by automatic annotation (unreviewed entries).

Member: tRNA (guanine(46)-N(7))-methyltransferase (EC 2.1.1.33). Genes: METTL1 (A0A6J0T2D8)
  guanosine(46) in tRNA + S-adenosyl-L-methionine = N(7)-methylguanosine(46) in tRNA + S-adenosyl-L-homocysteine [RHEA:42708]

Pathway: N(7)-methylguanine-tRNA biosynthesis (trna modification) in Pogona vitticeps.
